Lipoate biosynthesis in Cyanobacterium aponinum PCC 10605

Genome GCF_000317675.1 (Cyanobacteriota); 3 of 3 orthologous groups present.

- LipA, Lipoate synthase (COG0320; EC 2.8.1.8): CYAN10605_RS02050 (WP_015218274.1, 297 aa), CYAN10605_RS15660 (WP_015220921.1, 297 aa)
  [[Fe-S] cluster scaffold protein carrying a second [4Fe-4S](2+) cluster] + N(6)-octanoyl-L-lysyl-[protein] + 2 oxidized [2Fe-2S]-[ferredoxin] + 2 S-adenosyl-L-methionine + 4 H(+) = [[Fe-S] cluster scaffold protein] + N(6)-[(R)-dihydrolipoyl]-L-lysyl-[protein] + 4 Fe(3+) + 2 hydrogen sulfide + 2 5'-deoxyadenosine + 2 L-methionine + 2 reduced [2Fe-2S]-[ferredoxin]
- LipB, Lipoate-protein ligase B (COG0321; EC 2.3.1.181): CYAN10605_RS10985 (WP_015220012.1, 209 aa)
  octanoyl-[ACP] + L-lysyl-[protein] = N(6)-octanoyl-L-lysyl-[protein] + holo-[ACP] + H(+)
- LplA, Lipoate-protein ligase A (COG0095; EC 6.3.1.20): CYAN10605_RS10725 (WP_015219959.1, 252 aa)
  L-lysyl-[lipoyl-carrier protein] + (R)-lipoate + ATP = N(6)-[(R)-lipoyl]-L-lysyl-[lipoyl-carrier protein] + AMP + diphosphate + H(+)
